One subsystem of AGORA2 Parabacteroides gordonii DSM 23371, a genome-scale metabolic model of Parabacteroides gordonii DSM 23371, version 2.01: 15 reactions and 20 genes.
Reactions are grouped by the subsystem they have in other AGORA2 strains.

1. alcohol dehydrogenase (glycerol), EC 1.1.1.1
   D-Glyceraldehyde + H+ + NADH <=> Glycerol + NAD+  (cytoplasm)
   Genes: g.207225.CDS.1994 or g.207225.CDS.1620 or g.207225.CDS.1141
   MetaNetX MNXR68334

2. D-Lactate dehydrogenase irreversible, EC 1.1.2.4, 1.1.2.5
   2 Ferricytochrome c + D-lactate => 2 Ferrocytochrome C + 2 H+ + Pyruvate  (cytoplasm)
   Genes: g.207225.CDS.10
   MetaNetX MNXR68632

3. D-Lactate Dehydrogenase, EC 1.1.1.28
   D-lactate + NAD+ <=> H+ + NADH + Pyruvate  (cytoplasm)
   Genes: g.207225.CDS.10 or g.207225.CDS.10
   Rhea 16372; KEGG R00704; MetaNetX MNXR101037

4. pyruvate formate lyase, EC 2.3.1.54
   CoA + Pyruvate => Acetyl-CoA + Formate  (cytoplasm)
   Genes: g.207225.CDS.3198 or g.207225.CDS.746 or g.207225.CDS.379 or g.207225.CDS.3172
   MetaNetX MNXR4175

5. acetaldehyde dehydrogenase (acetylating), EC 1.2.1.10
   Acetaldehyde + CoA + NAD+ <=> Acetyl-CoA + H+ + NADH  (cytoplasm)
   Genes: g.207225.CDS.1620
   MetaNetX MNXR353

6. Acetyl-CoA:carbon-dioxide ligase (ADP-forming), EC 6.4.1.2
   Acetyl-CoA + Carboxybiotin-carboxyl-carrier protein => Holocarboxylase (biotin covalent bound to Lys residue of apoC) + Malonyl-CoA  (cytoplasm)
   Genes: (g.207225.CDS.4252 or g.207225.CDS.4918 or g.207225.CDS.529) and (g.207225.CDS.4252 or g.207225.CDS.529 or g.207225.CDS.4918)
   MetaNetX MNXR48676

7. Pyruvate-flavodoxin oxidoreductase (EC 1.2.7.-), EC 1.2.7.1
   Acetyl-CoA + CO2 + Reduced ferredoxin <=> CoA + Oxidized ferredoxin + H+ + Pyruvate  (cytoplasm)
   Genes: g.207225.CDS.4034
   MetaNetX MNXR84837

8. pyruvate oxidase, EC 1.2.2.2
   H2O + Pyruvate + Ubiquinone-8 => Acetate + CO2 + Ubiquinol-8  (cytoplasm)
   Genes: g.207225.CDS.240
   MetaNetX MNXR55841

9. acetate kinase, EC 2.7.2.1
   Acetate + ATP <=> Acetyl phosphate + ADP  (cytoplasm)
   Genes: g.207225.CDS.1250
   MetaNetX MNXR390

10. phosphotransacetylase, EC 2.3.1.8
   Acetyl-CoA + phosphate <=> Acetyl phosphate + CoA  (cytoplasm)
   Genes: g.207225.CDS.1019
   MetaNetX MNXR4502

11. S lactate acetaldehyde lyase formate forming
   L-lactate => Acetaldehyde + Formate  (cytoplasm)
   Genes: g.207225.CDS.1002 or g.207225.CDS.1746

12. D-lactate dehydrogenase, EC 1.1.2.4
   D-lactate + Ubiquinone-8 => Pyruvate + Ubiquinol-8  (cytoplasm)
   Genes: g.207225.CDS.10
   MetaNetX MNXR69308

13. Malic Enzyme (NADP), EC 1.1.1.40
   L-malate + NADP+ => CO2 + NADPH + Pyruvate  (cytoplasm)
   Genes: g.207225.CDS.5080
   Rhea 18256; KEGG R00216; MetaNetX MNXR101443

14. Methylglyoxal Synthase, EC 4.2.3.3
   Dihydroxyacetone phosphate => methylglyoxal + phosphate  (cytoplasm)
   Genes: g.207225.CDS.1020
   Rhea 17940; KEGG R01016; MetaNetX MNXR101551

15. Lactoylglutathione Lyase, EC 4.4.1.5
   Reduced glutathione + methylglyoxal => (R)-S-lactoylglutathionate(1-)  (cytoplasm)
   Genes: g.207225.CDS.192
   Rhea 19072; KEGG R02530; MetaNetX MNXR100355

Subsystem: Pyruvate metabolism